L-proline biosynthesis in Strigomonas culicis

Class: Amino-acid biosynthesis. Proteins placed by automatic annotation (unreviewed entries).

Sub-pathway: L-glutamate 5-semialdehyde from L-glutamate
Step 2 of 2: glutamate-5-semialdehyde dehydrogenase (EC 1.2.1.41). Genes: STCU_03537 (S9VXL3)
  L-glutamate 5-semialdehyde + phosphate + NADP(+) = L-glutamyl 5-phosphate + NADPH + H(+) [RHEA:19541]

Sub-pathway: L-proline from L-glutamate 5-semialdehyde
Step 1 of 1: pyrroline-5-carboxylate reductase (EC 1.5.1.2). Genes: STCU_00114 (S9V0Z7), STCU_07594 (S9V9J4)
  L-proline + NAD(+) = (S)-1-pyrroline-5-carboxylate + NADH + 2 H(+) [RHEA:14105]
  L-proline + NADP(+) = (S)-1-pyrroline-5-carboxylate + NADPH + 2 H(+) [RHEA:14109]
